Target: Rab18
Organism: Rattus norvegicus (translated from human by orthology)
Identifier: A0A8I6AQ17

Regulation collected from pathway and interaction resources:
- Creb1 (Cyclic AMP-responsive element-binding protein 1) induces transcription of Rab18 [ExTRI, NTNU.Curated; PMID 23471881]
- E2f4 regulates transcription of Rab18 [HTRIdb; PMID 17531812]
- Foxp3 regulates transcription of Rab18 [HTRIdb; PMID 20554955]
- Binding partners, no direction known: A0A8I6ARR9 [HPRD, SPIKE; PMID 16169070]; A6JWI9 [HPRD, SPIKE; PMID 16169070]